S-adenosyl-L-methionine biosynthesis in Crenothrix polyspora

Class: Amino-acid biosynthesis. Proteins placed by automatic annotation (unreviewed entries).

Sub-pathway: S-adenosyl-L-methionine from L-methionine
Step 1 of 1: methionine adenosyltransferase (EC 2.5.1.6). Genes: metK (CRENPOLYSF2_1240008, A0A1R4H044), metK (CRENPOLYSF1_1110020, A0A1R4H072)
  L-methionine + ATP + H2O = S-adenosyl-L-methionine + phosphate + diphosphate [RHEA:21080]
